A KEGG organism pathway
Organism: Pseudomonas inefficax (Prokaryotes > Bacteria > other Gammaproteobacteria > Pseudomonas)
Projected from a reference pathway through KEGG orthologs, so not all of it need apply to this organism.
Only part of this genome's gene assignments is listed here.

Reaction sequence 1:
1. L-Glutamate => gamma-L-Glutamyl-L-cysteine. ATP + L-Glutamate + L-Cysteine <=> ADP + Orthophosphate + gamma-L-Glutamyl-L-cysteine (R00894, EC 6.3.2.2). Catalysed by glutamate---cysteine ligase: gshA (RIN61_12990); glutamate---cysteine ligase / carboxylate-amine ligase: RIN61_25230.
2. gamma-L-Glutamyl-L-cysteine => Glutathione. ATP + gamma-L-Glutamyl-L-cysteine + Glycine <=> ADP + Orthophosphate + Glutathione (R00497, EC 6.3.2.3). Catalysed by glutathione synthase: gshB (RIN61_09710).

Further reactions:
- 5-Oxoproline => L-Glutamate. ATP + 5-Oxoproline + 2 H2O <=> ADP + Orthophosphate + L-Glutamate (R00251, EC 3.5.2.9). Catalysed by 5-oxoprolinase (ATP-hydrolysing) subunit A: RIN61_22455; 5-oxoprolinase (ATP-hydrolysing) subunit B: pxpB (RIN61_04685).
- NADPH + Glutathione disulfide => NADP+ + Glutathione. 2 Glutathione + NADP+ <=> Glutathione disulfide + NADPH + H+ (R00115, EC 1.8.1.7). Catalysed by glutathione reductase (NADPH): gorA (RIN61_01715).
- Glutathione => Cys-Gly + L-Glutamate. Glutathione + H2O <=> Cys-Gly + L-Glutamate (R00494, EC 3.4.19.13). Catalysed by gamma-glutamyltranspeptidase / glutathione hydrolase: ggt (RIN61_00390), ggt (RIN61_07555).
- Cys-Gly => Glycine + L-Cysteine. Cys-Gly + H2O <=> L-Cysteine + Glycine (R00899, EC 3.4.11.2). Catalysed by aminopeptidase N: pepN (RIN61_19410).
- Glutathione + L-Amino acid => (5-L-Glutamyl)-L-amino acid + Cys-Gly. Glutathione + L-Amino acid <=> Cys-Gly + (5-L-Glutamyl)-L-amino acid (R01262, EC 2.3.2.2). Catalysed by gamma-glutamyltranspeptidase / glutathione hydrolase: ggt.
- R-S-Glutathione => R-S-Cysteinylglycine + L-Glutamate. R-S-Glutathione + H2O <=> R-S-Cysteinylglycine + L-Glutamate (R03916, EC 2.3.2.2). Catalysed by gamma-glutamyltranspeptidase / glutathione hydrolase: ggt.
- R-S-Cysteinylglycine => S-Substituted L-cysteine + Glycine. R-S-Cysteinylglycine + H2O <=> S-Substituted L-cysteine + Glycine (R04951, EC 3.4.11.2). Catalysed by aminopeptidase N: pepN.
- NADP+ => NADPH. Isocitrate + NADP+ <=> 2-Oxoglutarate + CO2 + NADPH + H+ (R00267, EC 1.1.1.42). Catalysed by isocitrate dehydrogenase: RIN61_02145.
- NADP+ => NADPH. 6-Phospho-D-gluconate + NADP+ <=> D-Ribulose 5-phosphate + CO2 + NADPH + H+ (R01528, EC 1.1.1.44). Catalysed by 6-phosphogluconate dehydrogenase: gnd (RIN61_02270).
- NADP+ => NADPH. 6-Phospho-D-gluconate + NADP+ <=> 6-Phospho-2-dehydro-D-gluconate + NADPH + H+ (R02034, EC 1.1.1.43). Catalysed by phosphogluconate 2-dehydrogenase: RIN61_26190.
- NADP+ => NADPH. beta-D-Glucose 6-phosphate + NADP+ <=> D-Glucono-1,5-lactone 6-phosphate + NADPH + H+ (R02736, EC 1.1.1.363, 1.1.1.49). Catalysed by glucose-6-phosphate 1-dehydrogenase: zwf (RIN61_02265), zwf (RIN61_11620), zwf (RIN61_16855).

This pathway is Glutathione metabolism - Pseudomonas inefficax.
KEGG pathway pix00480
Class: Metabolism > Metabolism of other amino acids

Modules complete in this genome:
- Glutathione biosynthesis, glutamate => glutathione (M00118)
